A KEGG organism pathway
Organism: Candidatus Andeanibacterium colombiense (Prokaryotes > Bacteria > Alphaproteobacteria > Andeanibacterium)
Derived from the reference map by orthology, which does not show that the pathway is active here.

[Reactions]
  alpha-Aminopropiononitrile => Alanine. alpha-Aminopropiononitrile + 2 H2O <=> Alanine + Ammonia (R03542, EC 3.5.5.1). Catalysed by nitrilase: P0Y56_06260.
  gamma-Amino-gamma-cyanobutanoate => Glutamate. gamma-Amino-gamma-cyanobutanoate + 2 H2O <=> Glutamate + Ammonia (R01887, EC 3.5.5.1). Catalysed by nitrilase: P0Y56_06260.
  L-Asparagine => L-Aspartate. L-Asparagine + H2O <=> L-Aspartate + Ammonia (R00485, EC 3.5.1.1). Catalysed by L-asparaginase: P0Y56_16635; L-asparaginase / beta-aspartyl-peptidase: P0Y56_05820, P0Y56_15420.
  3-Cyano-L-alanine => gamma-Glutamyl-beta-cyanoalanine. 3-Cyano-L-alanine + L-Glutamate <=> gamma-Glutamyl-beta-cyanoalanine + H2O (R03970, EC 2.3.2.2). Catalysed by gamma-glutamyltranspeptidase / glutathione hydrolase: ggt (P0Y56_10450).
  3-Aminopropiononitrile => gamma-Glutamyl-beta-aminopropiononitrile. 3-Aminopropiononitrile + L-Glutamate <=> gamma-Glutamyl-beta-aminopropiononitrile + H2O (R03971, EC 2.3.2.2). Catalysed by gamma-glutamyltranspeptidase / glutathione hydrolase: ggt.
  Dhurrin => (S)-4-Hydroxymandelonitrile. Dhurrin + H2O <=> (S)-4-Hydroxymandelonitrile + beta-D-Glucose (R10035, EC 3.2.1.21). Catalysed by beta-glucosidase: P0Y56_02315, P0Y56_05905, P0Y56_13425.
  Glycine <=> L-Serine. 5,10-Methylenetetrahydrofolate + Glycine + H2O <=> Tetrahydrofolate + L-Serine (R00945, EC 2.1.2.1). Catalysed by glycine hydroxymethyltransferase: P0Y56_02170.
  Prunasin => Mandelonitrile. Prunasin + H2O <=> Mandelonitrile + D-Glucose (R02558, EC 3.2.1.21). Catalysed by beta-glucosidase: P0Y56_02315, P0Y56_05905, P0Y56_13425.
  Amygdalin => Prunasin. Prunasin + D-Glucose <=> Amygdalin + H2O (R02985, EC 3.2.1.21). Catalysed by beta-glucosidase: P0Y56_02315, P0Y56_05905, P0Y56_13425.
  Lotaustralin => (2R)-2-Hydroxy-2-methylbutanenitrile. Lotaustralin + H2O <=> (2R)-2-Hydroxy-2-methylbutanenitrile + beta-D-Glucose (R10039, EC 3.2.1.21). Catalysed by beta-glucosidase: P0Y56_02315, P0Y56_05905, P0Y56_13425.
  Linamarin => Acetone cyanohydrin. Linamarin + H2O <=> Acetone cyanohydrin + beta-D-Glucose (R10040, EC 3.2.1.21). Catalysed by beta-glucosidase: P0Y56_02315, P0Y56_05905, P0Y56_13425.

This pathway is Cyanoamino acid metabolism - Candidatus Andeanibacterium colombiense.
KEGG pathway acob00460
Class: Metabolism > Metabolism of other amino acids
